N(7)-methylguanine-tRNA biosynthesis in Rhizoctonia solani AG-1 IB

Class: tRNA modification. Proteins placed by automatic annotation (unreviewed entries).

Member: tRNA (guanine(46)-N(7))-methyltransferase (EC 2.1.1.33). Genes: TRM8 (RSOLAG1IB_01857, A0A0B7FE11)
  guanosine(46) in tRNA + S-adenosyl-L-methionine = N(7)-methylguanosine(46) in tRNA + S-adenosyl-L-homocysteine [RHEA:42708]
Other members. Genes: RSOLAG1IB_04517 (A0A0B7G009)
